Protein biosynthesis > ribosome biogenesis > small ribosomal subunit (SSU) > SSU proteome > component RPS13
Ananas comosus, MapMan bin assignment (PLAZA 5.0)

Identifier: 17.1.3.1.14
Parent bin: Protein biosynthesis > ribosome biogenesis > small ribosomal subunit (SSU) > SSU proteome

Genes assigned to this bin (1):
- LOC109715284 (40S ribosomal protein S13)
